A KEGG organism pathway
Organism: Nisaea acidiphila (Prokaryotes > Bacteria > Alphaproteobacteria > Nisaea)
Genes are placed on KEGG's reference pathway by orthology. The organism may not use every step.

Interactions and regulation (reference wiring, genes placed by orthology):
* Key: -> activation, -| inhibition, => induced expression, =| repressed expression, --- binding, -+- dissociation, ..> indirect effect, -/- lost interaction, ... state change.
* NUH88_03860 [iscS] -> sseA/NUH88_07500 [TST]
* NUH88_03860 [iscS] -> NUH88_05970 [tusA]
* moaD --- moeB
* moaD -> NUH88_17110 [MOCS2B]
* NUH88_03860 [iscS] -> moeB

Genes:
* NUH88_03860: cysteine desulfurase [K04487; EC 2.8.1.7]
* NUH88_07500: sulfurtransferase [K01011; EC 2.8.1.1, 2.8.1.2]
* sseA (NUH88_22075): 3-mercaptopyruvate sulfurtransferase [K01011; EC 2.8.1.1, 2.8.1.2]
* NUH88_05970: sulfurtransferase TusA family protein [K04085; EC 2.8.1.-]
* mnmA (NUH88_03840): tRNA 2-thiouridine(34) synthase MnmA [K00566; EC 2.8.1.13]
* NUH88_17110: molybdenum cofactor biosynthesis protein MoaE [K03635; EC 2.8.1.12]
* moaA (NUH88_02320): GTP 3',8-cyclase MoaA [K03639; EC 4.1.99.22]
* moaD (NUH88_17115): molybdopterin converting factor subunit 1 [K03636]
* moeB (NUH88_10445): molybdopterin-synthase adenylyltransferase MoeB [K21029; EC 2.7.7.80]
* moaC (NUH88_01385): cyclic pyranopterin monophosphate synthase MoaC [K03637; EC 4.6.1.17]
* moaB (NUH88_11130): molybdenum cofactor biosynthesis protein B [K03638; EC 2.7.7.75]

Name of this pathway: Sulfur relay system - Nisaea acidiphila
KEGG pathway naci04122
Class: Genetic Information Processing > Folding, sorting and degradation

Ubiquitin and ubiquitin-like proteins (Ubls) are signalling messengers that control many cellular functions, such as cell proliferation, apoptosis, and DNA repair. It is suggested that Ub-protein modification evolved from prokaryotic sulfurtransfer systems. Molybdenum cofactor (Moco) and thiamin are sulfur-containing cofactors whose biosynthesis includes a key sulfur transfer step that uses unique sulfur carrier proteins, MoaD and ThiS. Ubiquitin, MoaD, and ThiS are all structurally related proteins whose C-termini are activated through adenylation by homologous E1-like enzymes. s2T biosynthesis may share similar chemistry with Moco and thiamin synthesis. In Saccharomyces cerevisiae, Urm1 and Uba4 function as part of a ubl protein conjugation system, though they have sequence homology to bacterial sulfur-transfer enzymes and the ability to function in sulfur transfer.
